Triacylglycerol biosynthesis in Streptomyces vietnamensis

Class: Glycerolipid metabolism. Proteins placed by automatic annotation (unreviewed entries).

Member: diacylglycerol O-acyltransferase (EC 2.3.1.20). Genes: SVTN_33230 (A0A0B5IFJ0)
  an acyl-CoA + a 1,2-diacyl-sn-glycerol = a triacyl-sn-glycerol + CoA [RHEA:10868]
